MapMan bin: Amino acid metabolism > biosynthesis > aspartate family > aspartate-derived amino acids
Species: Setaria viridis
Database: MapMan bin assignment (PLAZA 5.0)
Identifier: 4.1.2.2
Parent bin: Amino acid metabolism > biosynthesis > aspartate family
Child terms with annotated genes: Amino acid metabolism > biosynthesis > aspartate family > aspartate-derived amino acids > aspartate kinase (3); Amino acid metabolism > biosynthesis > aspartate family > aspartate-derived amino acids > aspartate-semialdehyde dehydrogenase (1); Amino acid metabolism > biosynthesis > aspartate family > aspartate-derived amino acids > lysine (9); Amino acid metabolism > biosynthesis > aspartate family > aspartate-derived amino acids > bifunctional homoserine dehydrogenase and aspartate kinase (2); Amino acid metabolism > biosynthesis > aspartate family > aspartate-derived amino acids > homoserine kinase (1); Amino acid metabolism > biosynthesis > aspartate family > aspartate-derived amino acids > methionine (19); Amino acid metabolism > biosynthesis > aspartate family > aspartate-derived amino acids > threonine (2); Amino acid metabolism > biosynthesis > aspartate family > aspartate-derived amino acids > isoleucine (11)

Amino acid metabolism > biosynthesis > aspartate family > aspartate-derived amino acids > aspartate kinase (3):
LOC117838429, LOC117846378, LOC117857467

Amino acid metabolism > biosynthesis > aspartate family > aspartate-derived amino acids > aspartate-semialdehyde dehydrogenase (1):
- LOC117839402 (uncharacterized LOC117839402)

Amino acid metabolism > biosynthesis > aspartate family > aspartate-derived amino acids > lysine (9):
LOC117835592, LOC117838073, LOC117846069, LOC117847299, LOC117848029, LOC117851672, LOC117852815, LOC117853025, LOC117863950

Amino acid metabolism > biosynthesis > aspartate family > aspartate-derived amino acids > bifunctional homoserine dehydrogenase and aspartate kinase (2):
- LOC117843564 (bifunctional aspartokinase/homoserine dehydrogenase 2, chloroplastic)
- LOC117860486 (bifunctional aspartokinase/homoserine dehydrogenase 1, chloroplastic)

Amino acid metabolism > biosynthesis > aspartate family > aspartate-derived amino acids > homoserine kinase (1):
LOC117841693

Amino acid metabolism > biosynthesis > aspartate family > aspartate-derived amino acids > methionine (19):
- LOC117839653 (cystathionine gamma-synthase 1, chloroplastic)
- Sevir.5G340300
- LOC117840807 (acireductone dioxygenase 4)
- Sevir.9G247300
- LOC117852624 (5'-methylthioadenosine/S-adenosylhomocysteine nucleosidase)
- LOC117839236 (probable inactive acireductone dioxygenase 2)
- LOC117848233 (5-methyltetrahydropteroyltriglutamate--homocysteine methyltransferase 1)
- LOC117848429 (methylthioribose kinase 1)
- LOC117833393 (probable bifunctional methylthioribulose-1-phosphate dehydratase/enolase-phosphatase E1)
- LOC117848117 (homocysteine S-methyltransferase 3)
- LOC117862897 (acireductone dioxygenase 3)
- LOC117858179 (uncharacterized LOC117858179)
- LOC117838468 (cystathionine gamma-synthase 1, chloroplastic)
- LOC117848562 (methionine S-methyltransferase)
- LOC117838198 (homocysteine S-methyltransferase 1)
- LOC117866811 (methylthioribose-1-phosphate isomerase)
- LOC117838625 (5-methyltetrahydropteroyltriglutamate--homocysteine methyltransferase 1)
- LOC117852572 (cystathionine beta-lyase, chloroplastic)
- LOC117837167 (cystathionine gamma-synthase 1, chloroplastic)

Amino acid metabolism > biosynthesis > aspartate family > aspartate-derived amino acids > threonine (2):
- LOC117859025 (threonine synthase, chloroplastic)
- LOC117848513 (threonine synthase, chloroplastic)

Amino acid metabolism > biosynthesis > aspartate family > aspartate-derived amino acids > isoleucine (11):
LOC117856695 LOC117833495 LOC117843877 LOC117860550 LOC117836492 LOC117850115 LOC117861103 LOC117852066 LOC117838653 LOC117837337 LOC117864804
